Glyoxylate cycle in Bradyrhizobium frederickii

Class: Carbohydrate metabolism. Proteins placed by automatic annotation (unreviewed entries).

Sub-pathway: (S)-malate from isocitrate
Step 2 of 2: malate synthase (EC 2.3.3.9). Genes: glcB (E4K66_28800, A0A4Y9KYL2)
  glyoxylate + acetyl-CoA + H2O = (S)-malate + CoA + H(+) [RHEA:18181]
